EMBL GEMs Zunongwangia mangrovi DSM 24499: Methionine Metabolism
Organism: Zunongwangia mangrovi DSM 24499
19 reactions and 12 genes.
The model file names no subsystems; reactions are grouped by the subsystem or pathway that their identifiers have in BiGG, VMH, KEGG or MetaCyc, so a group may be only a fragment of its pathway.

reaction | equation | compartment | EC | gene rule | PMID
Homoserine O trans acetylase | Acetyl-CoA + L-Homoserine <=> CoA + O Acetyl L homoserine | cytosol | 2.3.1.31 | - | -
O acetylhomoserine  thiol  lyase | Hydrogen sulfide + O Acetyl L homoserine => Acetate + H+ + L-Homocysteine | cytosol | 2.5.1.49 | WP_092539637.1 | -
Adenosylhomocysteinase | S-Adenosyl-L-homocysteine + H2O <=> Adenosine + L-Homocysteine | cytosol | 3.3.1.1 | WP_092540085.1 | -
Cystathionine beta synthase | L-Homocysteine + L-Serine => L-Cystathionine + H2O | cytosol | 4.2.1.22 | WP_092544125.1 or WP_092544476.1 | -
Cystathionine g lyase | L-Cystathionine + H2O => 2-Oxobutanoate + L-Cysteine + Ammonium | cytosol | 4.4.1.1 | WP_092539637.1 | -
Metb1 | L-Cysteine + O Acetyl L homoserine => Acetate + L-Cystathionine + H+ | cytosol | 2.5.1.48 | WP_092539637.1 | -
O-succinylhomoserine lyase (L-cysteine) | L-Cysteine + O-Succinyl-L-homoserine => L-Cystathionine + H+ + Succinate | cytosol | 2.5.1.48 | WP_092539637.1 | -
Methionine synthase | 5-Methyltetrahydrofolate + L-Homocysteine => H+ + L-Methionine + 5,6,7,8-Tetrahydrofolate | cytosol | 2.1.1.13 | WP_092540398.1 | -
Methionine adenosyltransferase | ATP + H2O + L-Methionine => S-Adenosyl-L-methionine + Phosphate + Diphosphate | cytosol | 2.5.1.6 | WP_092540386.1 | -
Cytosine 5 methyltransferase | S-Adenosyl-L-methionine + Cytosine <=> S-Adenosyl-L-homocysteine + H+ + 5-Methylcytosine | cytosol | 2.1.1.37 | - | -
Methionine g lyase | H2O + L-Methionine => 2-Oxobutanoate + Ammonium + Methanethiol | cytosol | 4.4.1.11 | WP_092540387.1 | -
Methionine oxidation (spontaneous) | Hydrogen peroxide + L-Methionine => H2O + L-Methionine Sulfoxide | cytosol | - | none (spontaneous) | -
L-methionine-S-oxide reductase | L-Methionine Sulfoxide + Reduced thioredoxin => H2O + L-Methionine + Oxidized thioredoxin | cytosol | 1.8.4.14 | WP_092542986.1 or WP_092543747.1 or (WP_013073791.1 and WP_092542986.1) or (WP_092539688.1 and WP_092542986.1) | -
Methionine oxidation 2 (spontaneous) | Hydrogen peroxide + L-Methionine => H2O + L-methionine-R-sulfoxide | cytosol | - | none (spontaneous) | -
L-methionine-R-sulfoxide reductase | L-methionine-R-sulfoxide + Reduced thioredoxin => H2O + L-Methionine + Oxidized thioredoxin | cytosol | 1.8.4.14 | WP_092543747.1 or WP_092544331.1 or (WP_013073791.1 and WP_092544331.1) or (WP_092539688.1 and WP_092544331.1) | -
METS | 5-Methyltetrahydrofolate + L-Homocysteine => L-Methionine + 5,6,7,8-Tetrahydrofolate | cytosol | 2.1.1.13 | WP_092540398.1 | -
Homoserine O-succinyltransferase | L-Homoserine + Succinyl-CoA => CoA + O-Succinyl-L-homoserine | cytosol | 2.3.1.46 | - | -
O-succinylhomoserine lyase (H2S) | Hydrogen sulfide + O-Succinyl-L-homoserine => H+ + L-Homocysteine + Succinate | cytosol | 2.5.1.48 | WP_092539637.1 | -
O succinylhomoserine lyase  elimination   reversible | H2O + O-Succinyl-L-homoserine => 2-Oxobutanoate + H+ + Ammonium + Succinate | cytosol | 4.2.99.9 | WP_092539637.1 | -